One subsystem of Path2Models BMID000000141315, a genome-scale metabolic model of Trichomonas vaginalis G3: 1 reaction and 1 gene.
The model assigns no subsystems; reactions are grouped by the KEGG pathway of their KEGG reaction, so a group may be only a fragment of its pathway. Arrows are two-way because the pipeline did not curate directions.

- H2O + 2-Acyl-1-alkyl-sn-glycero-3-phosphate ⇌ 2 H(+) + phosphate + 1-alkyl-2-acyl-sn-glycerol in the intracellular. 1-Alkyl-2-acyl-sn-glycero-3-phosphate phosphohydrolase (EC 3.1.3.4), encoded by TVAG_041100. KEGG R04162.

Subsystem: Ether lipid metabolism